Phosphatidylglycerol biosynthesis in Ruminococcus bromii

Class: Phospholipid metabolism. Proteins placed by automatic annotation (unreviewed entries).

Sub-pathway: phosphatidylglycerol from CDP-diacylglycerol
Step 1 of 2: CDP-diacylglycerol--glycerol-3-phosphate 1-phosphatidyltransferase (EC 2.7.8.5). Genes: pgsA_2 (RBATCC27255_01574, A0A2N0UJM0), pgsA_1 (RBATCC27255_00976, A0A2N0UV57)
  a CDP-1,2-diacyl-sn-glycerol + sn-glycerol 3-phosphate = a 1,2-diacyl-sn-glycero-3-phospho-(1'-sn-glycero-3'-phosphate) + CMP + H(+) [RHEA:12593]
